Tetrahydrofolate biosynthesis in Breznakia blatticola

Class: Cofactor biosynthesis. Proteins placed by automatic annotation (unreviewed entries).

Sub-pathway: 5,6,7,8-tetrahydrofolate from 7,8-dihydrofolate
Step 1 of 1: dihydrofolate reductase (EC 1.5.1.3). Genes: EDD63_10470 (A0A4R8A7F9)
  (6S)-5,6,7,8-tetrahydrofolate + NADP(+) = 7,8-dihydrofolate + NADPH + H(+) [RHEA:15009]
